# Cellular respiration > pyruvate oxidation > mitochondrial pyruvate dehydrogenase complex > dihydrolipoamide dehydrogenase component E3

Organism: Brassica rapa
Source: MapMan bin assignment (PLAZA 5.0)

Genes assigned to this bin (2):
- BraA05t22076Z
- BraA06t23678Z

Identifier: 2.2.1.3
Parent bin: Cellular respiration > pyruvate oxidation > mitochondrial pyruvate dehydrogenase complex
